Organism: Povalibacter uvarum. Proteins placed by automatic annotation (unreviewed entries).

Sub-pathway: sulfite from sulfate
Step 1 of 3: sulfate adenylyltransferase (EC 2.7.7.4). Genes: cysD (HNQ60_002023, A0A841HMF8)
  sulfate + ATP + H(+) = adenosine 5'-phosphosulfate + diphosphate [RHEA:18133]
Step 1 of 3: sulfate adenylyltransferase (EC 2.7.7.4); adenylyl-sulfate kinase (EC 2.7.1.25). Genes: cysC (HNQ60_002022, A0A841HKP1)
  sulfate + ATP + H(+) = adenosine 5'-phosphosulfate + diphosphate [RHEA:18133]
  adenosine 5'-phosphosulfate + ATP = 3'-phosphoadenylyl sulfate + ADP + H(+) [RHEA:24152]

Pathway: hydrogen sulfide biosynthesis (sulfur metabolism) in Povalibacter uvarum.
